Organism: Mycolicibacterium tokaiense. Proteins placed by automatic annotation (unreviewed entries).

Member: glycine hydroxymethyltransferase (EC 2.1.2.1). Genes: glyA (NCTC10821_04292, A0A378TIW3)
  (6R)-5,10-methylene-5,6,7,8-tetrahydrofolate + glycine + H2O = (6S)-5,6,7,8-tetrahydrofolate + L-serine [RHEA:15481]
Member: methylenetetrahydrofolate reductase (NADH) (EC 1.5.1.54); methylenetetrahydrofolate reductase [NAD(P)H] (EC 1.5.1.20). Genes: metF (NCTC10821_05471, A0A378TMR1)
  (6S)-5-methyl-5,6,7,8-tetrahydrofolate + NAD(+) = (6R)-5,10-methylene-5,6,7,8-tetrahydrofolate + NADH + H(+) [RHEA:19821]
Member: methylenetetrahydrofolate dehydrogenase (NADP(+)) (EC 1.5.1.5); methenyltetrahydrofolate cyclohydrolase (EC 3.5.4.9). Genes: folD (NCTC10821_01377, A0A378TAL8)
  (6R)-5,10-methylene-5,6,7,8-tetrahydrofolate + NADP(+) = (6R)-5,10-methenyltetrahydrofolate + NADPH [RHEA:22812]
  (6R)-5,10-methenyltetrahydrofolate + H2O = (6R)-10-formyltetrahydrofolate + H(+) [RHEA:23700]
Other members. Genes: NCTC10821_05211 (A0A378TM62)

Pathway: tetrahydrofolate interconversion (one-carbon metabolism) in Mycolicibacterium tokaiense.
